Hydrolases: acting on peptide bonds (peptidases) (EC 3.4) in the metabolic network seed_Opt208964_1 of Pseudomonas aeruginosa (strain ATCC 15692 / DSM 22644 / CIP 104116 / JCM 14847 / LMG 12228 / 1C / PRS 101 / PAO1)

- RXN0-6974.c (rxn12635): glycyl-L-methionine + H2O <=> glycine + L-methionine [cytoplasm]. Genes: peg.2748 or peg.3830 or peg.3083 or peg.3323 or peg.3657. EC 3.4.13.18
- RXN0-6976.c (rxn12639): L-alanine + L-glutamine <=> L-alanyl-L-glutamine + H2O [cytoplasm]. Genes: peg.2748 or peg.3830 or peg.3083 or peg.3323 or peg.3657. EC 3.4.13.18
- RXN0-6977.c (rxn12641): L-alanine + glycine <=> L-alanylglycine + H2O [cytoplasm]. Genes: peg.2748 or peg.3830 or peg.3083 or peg.3323 or peg.3657. EC 3.4.11.1, 3.4.11.2, 3.4.13.18, 3.4.13.19
- RXN0-6978.c (rxn12642): L-alanine + L-histidine <=> L-alanyl-L-histidine + H2O [cytoplasm]. Genes: peg.2748 or peg.3830 or peg.3083 or peg.3323 or peg.3657. EC 3.4.13.18
- RXN0-6983.c (rxn12646): glycyl-L-glutamine + H2O <=> glycine + L-glutamine [cytoplasm]. Genes: peg.2748 or peg.3830 or peg.3083 or peg.3323 or peg.3657. EC 3.4.13.18
- Gly-Cys aminopeptidase (rxn12844): glycine + L-cysteine <=> Gly-Cys + H2O [cytoplasm]. Genes: peg.2748 or peg.3830 or peg.3083 or peg.3323 or peg.3657. EC 3.4.11.2
- Gly-Try aminopeptidase (rxn12847): L-tyrosine + glycine <=> Gly-Tyr + H2O [cytoplasm]. Genes: peg.2748 or peg.3830 or peg.3083 or peg.3323 or peg.3657. EC 3.4.11.2
- Gly-Phe aminopeptidase (rxn12846): glycine + L-phenylalanine <=> Gly-Phe + H2O [cytoplasm]. Genes: peg.2748 or peg.3830 or peg.3083 or peg.3323 or peg.3657. EC 3.4.11.2
- RXN0-6975.c (rxn12633): L-alanine + L-aspartate <=> L-alanyl-L-aspartate + H2O [cytoplasm]. Genes: peg.2748 or peg.3830 or peg.3083 or peg.3323 or peg.3657. EC 3.4.13.18
- RXN0-6979.c (rxn12643): L-alanine + L-leucine <=> L-alanyl-L-leucine + H2O [cytoplasm]. Genes: peg.2748 or peg.3830 or peg.3083 or peg.3323 or peg.3657. EC 3.4.13.18
- RXN0-6987.c (rxn12637): L-aspartate + glycine <=> glycyl-L-aspartate + H2O [cytoplasm]. Genes: peg.2748 or peg.3830 or peg.3083 or peg.3323 or peg.3657. EC 3.4.13.18
- Gly-Leu aminopeptidase (rxn12845): L-leucine + glycine <=> glycyl-L-leucine + H2O [cytoplasm]. Genes: peg.2748 or peg.3830 or peg.3083 or peg.3323 or peg.3657. EC 3.4.11.2
- L-cysteinylglycine dipeptidase (rxn00650): L-cysteinylglycine + H2O <=> glycine + L-cysteine [cytoplasm]. Genes: peg.2748 or peg.3830 or peg.3083 or peg.3323 or peg.3657. EC 3.4.11.1, 3.4.11.2, 3.4.11.23, 3.4.13.18
